# Biosynthesis of various plant secondary metabolites - Hafnia alvei
KEGG pathway hav00999
Organism: Hafnia alvei (Prokaryotes > Bacteria > Enterobacteria > Hafnia)
The steps and any description are KEGG's general ones. This genome's genes are matched to them by orthology.
Only part of this genome's gene assignments is listed here.
Class: Metabolism > Biosynthesis of other secondary metabolites

Reactions:
L-Methionine => S-Adenosyl-L-methionine. Orthophosphate + Diphosphate + S-Adenosyl-L-methionine <=> ATP + L-Methionine + H2O (R00177, EC 2.5.1.6). Catalysed by S-adenosylmethionine synthetase: AT03_04240.
cis-beta-D-Glucosyl-2-hydroxycinnamate => cis-2-Hydroxycinnamate. cis-beta-D-Glucosyl-2-hydroxycinnamate + H2O <=> cis-2-Hydroxycinnamate + D-Glucose (R04998, EC 3.2.1.21). Catalysed by beta-glucosidase: AT03_14635.
